# Novobiocin biosynthesis - Pseudomonas amygdali
KEGG pathway pamg00401
Organism: Pseudomonas amygdali (Prokaryotes > Bacteria > other Gammaproteobacteria > Pseudomonas)
The steps and any description are KEGG's general ones. This genome's genes are matched to them by orthology.
Class: Metabolism > Biosynthesis of other secondary metabolites

Reactions:
  L-Tyrosine <=> 3-(4-Hydroxyphenyl)pyruvate. L-Tyrosine + 2-Oxoglutarate <=> 3-(4-Hydroxyphenyl)pyruvate + L-Glutamate (R00734, EC 2.6.1.1, 2.6.1.57, 2.6.1.9). Catalysed by aspartate aminotransferase: BKM19_016345; histidinol-phosphate aminotransferase: BKM19_024325; aromatic-amino-acid transaminase: BKM19_012410, BKM19_028445.
  Prephenate => 3-(4-Hydroxyphenyl)pyruvate. Prephenate + NAD+ <=> 3-(4-Hydroxyphenyl)pyruvate + CO2 + NADH + H+ (R01728, EC 1.3.1.12). Catalysed by cyclohexadieny/prephenate dehydrogenase / 3-phosphoshikimate 1-carboxyvinyltransferase: BKM19_021755.
